L-homocysteine biosynthesis in Gemmobacter megaterium

Class: Amino-acid biosynthesis. Proteins placed by automatic annotation (unreviewed entries).

Sub-pathway: L-homocysteine from S-adenosyl-L-homocysteine
Step 1 of 1: adenosylhomocysteinase (EC 3.13.2.1). Genes: ahcY (SAMN05421774_102736, A0A1N7MJL2)
  S-adenosyl-L-homocysteine + H2O = L-homocysteine + adenosine [RHEA:21708]
